Organism: Anthoceros agrestis
Source: MapMan bin assignment (PLAZA 5.0)

Genes assigned to this bin (4):
AagrBONN_evm.TU.Sc2ySwM_344.894, AagrBONN_evm.TU.Sc2ySwM_117.2347, AagrBONN_evm.TU.Sc2ySwM_344.3449, AagrBONN_evm.TU.Sc2ySwM_228.1481

MapMan bin: Enzyme classification > EC_1 oxidoreductases > EC_1.13 oxidoreductase acting on single donor with incorporation of molecular oxygen (oxygenase)
Identifier: 50.1.12
Parent bin: Enzyme classification > EC_1 oxidoreductases
